ROS detoxification in Citrobacter amalonaticus YG6
Subsystem of AGORA2 Citrobacter amalonaticus YG6, a genome-scale metabolic model of Citrobacter amalonaticus YG6, version 2.01. It holds 3 reactions and 6 genes.

reaction | equation | compartment | EC | gene rule | PMID
Superoxide Dismutase | 2 H+ + 2 superoxide => Hydrogen peroxide + O2 | cytosol | 1.15.1.1 | Citrobacter_amalonaticus_YG6__.RAST.CDS.3821 or Citrobacter_amalonaticus_YG6__.RAST.CDS.2787 or Citrobacter_amalonaticus_YG6__.RAST.CDS.2797 | -
hydrogen peroxide reductase (thioredoxin) | Hydrogen peroxide + Reduced thioredoxin => 2 H2O + Oxidized thioredoxin | cytosol | 1.11.1.7 | Citrobacter_amalonaticus_YG6__.RAST.CDS.1574 | -
Hydrogen-Peroxide:Hydrogen-Peroxide Oxidoreductase Ec:1.11.1.6 | 2 Hydrogen peroxide => 2 H2O + O2 | cytosol | 1.11.1.6 | Citrobacter_amalonaticus_YG6__.RAST.CDS.3779 or Citrobacter_amalonaticus_YG6__.RAST.CDS.2693 | -